Pathway: Apoptosis - multiple species - Rhincodon typus (whale shark)
KEGG pathway rtp04215
Organism: Rhincodon typus (whale shark) (Eukaryotes > Animals > other Vertebrates > Cartilaginous fishes)
Genes are placed on KEGG's reference pathway by orthology. The organism may not use every step.
Class: Cellular Processes > Cell growth and death

Apoptosis is an evolutionarily conserved process used by multicellular organisms to developmentally regulate cell number or to eliminate cells that are potentially detrimental to the organism. The major players are caspases, caspase inhibitors, members of the Bcl-2 family of pro- and anti-apoptotic proteins and adaptors of the Ced-4/APAF-1 type. Mammals, by comparison with Caenorhabditis and Drosophila, exhibit highly complex extrinsic and intrinsic pathways for apoptosis induction. However, recent analyses of whole genome sequences from cnidarians (e.g. Hydra) suggest that the caspase and Bcl-2 families were already highly complex in cnidarians and that Caenorhabditis and Drosophila lost many of the genes involved in apoptosis.

Interactions and regulation (reference wiring, genes placed by orthology):
- Key: -> activation, -| inhibition, => induced expression, =| repressed expression, --- binding, -+- dissociation, ..> indirect effect, -/- lost interaction, ... state change.
- fadd -> 109929740 [CASP8]
- 109929740 [CASP8] -> casp7/109923449 [CASP7]
- 109932374 [BID]/109928681 [BCL2L11] -| 109930204 [BCL2]
- 109930204 [BCL2] -| zgc:153993/125487143 [BAX]; 109911651 [BAK]/109917897 [BAK]
- 109931609 [DIABLO] -| birc5a/125481585 [BIRC2_3]/109919537 [XIAP]
- birc5a/125481585 [BIRC2_3]/109919537 [XIAP] -| casp9; casp7/109923449 [CASP7]; 109934174 [CASP3]
- casp9 -> casp7/109923449 [CASP7]; 109934174 [CASP3]
- 109924869 [SEPT4] -| birc5a/125481585 [BIRC2_3]/109919537 [XIAP]
- 109910711 [CYC]/109932546 [CYC] -> apaf1
- apaf1 -> casp9
- mapk8a/mapk10/109917844 [JNK] -> apaf1 (indirect effect)
- nradd/ngfrb -> fadd

Genes:
- apaf1 (109932240): apoptotic protease-activating factor 1 isoform X1 [K02084]
- zgc:153993 (109918844): apoptosis regulator BAX [K02159]
- 125487143: apoptosis regulator BAX [K02159]
- 109930204: apoptosis regulator Bcl-2-like isoform X2 [K02161]
- 109934174: caspase 3 [K02187; EC 3.4.22.56]
- fadd (109916874): protein FADD [K02373]
- boka (109922036): Bcl-2-related ovarian killer protein [K02561]
- nradd (109914800): tumor necrosis factor receptor superfamily member 16 isoform X1 [K02583]
- ngfrb (109926902): nerve growth factor receptor b [K02583]
- 109923449: caspase-3-like isoform X1 [K04397; EC 3.4.22.60]
- casp7 (109929106): caspase-7 [K04397; EC 3.4.22.60]
- 109929740: caspase-8-like [K04398; EC 3.4.22.61]
- casp9 (109927787): caspase-9 isoform X1 [K04399; EC 3.4.22.62]
- 109917844: mitogen-activated protein kinase 9 [K04440; EC 2.7.11.24]
- mapk8a (109917855): mitogen-activated protein kinase 8 isoform X1 [K04440; EC 2.7.11.24]
- mapk10 (109927876): mitogen-activated protein kinase 10 [K04440; EC 2.7.11.24]
- 109919537: E3 ubiquitin-protein ligase XIAP isoform X1 [K04725; EC 2.3.2.27]
- 109932374: BH3 interacting domain death agonist [K04726]
- becn1 (109912276): beclin-1 [K08334]
- birc5a (109938723): baculoviral IAP repeat-containing protein 5a [K08731]
- 109910711: cytochrome c [K08738]
- 109932546: cytochrome c, somatic [K08738]
- 109931609: diablo IAP-binding mitochondrial protein isoform X1 [K10522]
- birc6 (109933463): baculoviral IAP repeat-containing protein 6 [K10586; EC 2.3.2.23]
- 109911651: bcl-2 homologous antagonist/killer isoform X3 [K14021]
- 109917897: bcl-2 homologous antagonist/killer-like [K14021]
- 125481585: inhibitor of apoptosis protein-like [K16060]
- 109928681: Bcl-2-like protein 11 [K16341]
- 109924869: septin-5-like isoform X1 [K16943]
